A KEGG organism pathway
Organism: Pseudozyma flocculosa (Eukaryotes > Fungi > Basidiomycetes > Ustilaginomycetes)
Projected from a reference pathway through KEGG orthologs, so not all of it need apply to this organism.

## Genes
  PFL1_03470: hypothetical protein [K12373; EC 3.2.1.52]
  PFL1_06119: hypothetical protein [K01191; EC 3.2.1.24]
  PFL1_03157: hypothetical protein [K01192; EC 3.2.1.25]
  PFL1_02086: hypothetical protein [K01227; EC 3.2.1.96]

The pathway described above: Other glycan degradation - Pseudozyma flocculosa
KEGG pathway pfp00511
Class: Metabolism > Glycan biosynthesis and metabolism
